Organism: Mastacembelus armatus. Proteins placed by automatic annotation (unreviewed entries).

Other members. Genes: ENSMAMG00000011588.2 (A0A3Q3M393)

Pathway: L-threonine biosynthesis (amino-acid biosynthesis) in Mastacembelus armatus.
